A KEGG organism pathway
Organism: Marinobacter salinisoli (Prokaryotes > Bacteria > other Gammaproteobacteria > Marinobacter)
Projected from a reference pathway through KEGG orthologs, so not all of it need apply to this organism.

## Genes
  LPB19_06680: TolC family outer membrane protein [K12340]
  gspD (LPB19_14855): type II secretion system secretin GspD [K02453]
  LPB19_12240: general secretion pathway protein GspC [K02452]
  LPB19_14860: general secretion pathway protein GspC [K02452]
  gspF (LPB19_12230): type II secretion system inner membrane protein GspF [K02455]
  gspG (LPB19_12225): type II secretion system major pseudopilin GspG [K02456]
  gspH (LPB19_12220): type II secretion system minor pseudopilin GspH [K02457]
  gspI (LPB19_12215): type II secretion system minor pseudopilin GspI [K02458]
  gspJ (LPB19_12210): type II secretion system minor pseudopilin GspJ [K02459]
  gspK (LPB19_12205): type II secretion system minor pseudopilin GspK [K02460]
  LPB19_12200: type II secretion system protein GspL [K02461]
  LPB19_12195: type II secretion system protein M [K02462]
  gspE (LPB19_12235): type II secretion system ATPase GspE [K02454; EC 7.4.2.8]
  secD (LPB19_12970): protein translocase subunit SecD [K03072]
  secF (LPB19_12965): protein translocase subunit SecF [K03074]
  secE (LPB19_06230): preprotein translocase subunit SecE [K03073]
  secG (LPB19_01080): preprotein translocase subunit SecG [K03075]
  secY (LPB19_06395): preprotein translocase subunit SecY [K03076]
  yajC (LPB19_12975): preprotein translocase subunit YajC [K03210]
  yidC (LPB19_03870): membrane protein insertase YidC [K03217]
  secA (LPB19_07285): preprotein translocase subunit SecA [K03070; EC 7.4.2.8]
  ftsY (LPB19_02905): signal recognition particle-docking protein FtsY [K03110]
  secB (LPB19_00530): protein-export chaperone SecB [K03071]
  ffh (LPB19_07875): signal recognition particle protein [K03106; EC 3.6.5.4]
  tatA (LPB19_01585): Sec-independent protein translocase subunit TatA [K03116]
  tatB (LPB19_01590): twin-arginine translocase subunit TatB [K03117]
  tatC (LPB19_01595): twin-arginine translocase subunit TatC [K03118]

Name of this pathway: Bacterial secretion system - Marinobacter salinisoli
KEGG pathway msan03070
Class: Environmental Information Processing > Membrane transport

Gram-negative bacteria secrete a wide range of proteins whose functions include biogenesis of organelles, such as pilli and flagella, nutrient acquisition, virulence, and efflux of drugs and other toxins. Six distinct secretion systems have been shown to mediate protein export through the inner and outer membranes of Gram-negative bacteria. These pathways are highly conserved throughout the Gram-negative bacterial species. In Gram-positive bacteria, secreted proteins are commonly translocated across the single membrane by the Sec pathway or the two-arginine (Tat) pathway.
